L-tryptophan biosynthesis in Paracoccus aminovorans

Class: Amino-acid biosynthesis. Proteins placed by automatic annotation (unreviewed entries).

Sub-pathway: L-tryptophan from chorismate
Step 1 of 5: anthranilate synthase (EC 4.1.3.27). Genes: trpE (SAMN04488021_101127, A0A1I2XBF1)
  chorismate + L-glutamine = anthranilate + pyruvate + L-glutamate + H(+) [RHEA:21732]
Step 2 of 5: anthranilate phosphoribosyltransferase (EC 2.4.2.18). Genes: trpD (SAMN04488021_101122, A0A1I2X6S4)
  N-(5-phospho-beta-D-ribosyl)anthranilate + diphosphate = 5-phospho-alpha-D-ribose 1-diphosphate + anthranilate [RHEA:11768]
Step 3 of 5: phosphoribosylanthranilate isomerase (EC 5.3.1.24). Genes: trpF (SAMN04488021_11558, A0A1I3AKF8)
  N-(5-phospho-beta-D-ribosyl)anthranilate = 1-(2-carboxyphenylamino)-1-deoxy-D-ribulose 5-phosphate [RHEA:21540]
Step 4 of 5: indole-3-glycerol-phosphate synthase (EC 4.1.1.48). Genes: trpC (SAMN04488021_101120, A0A1I2X6S0)
  1-(2-carboxyphenylamino)-1-deoxy-D-ribulose 5-phosphate + H(+) = (1S,2R)-1-C-(indol-3-yl)glycerol 3-phosphate + CO2 + H2O [RHEA:23476]
Step 5 of 5: tryptophan synthase (EC 4.2.1.20). Genes: trpA (SAMN04488021_11417, A0A1I3ACC5), trpB (SAMN04488021_11560, A0A1I3AKF6)
  (1S,2R)-1-C-(indol-3-yl)glycerol 3-phosphate + L-serine = D-glyceraldehyde 3-phosphate + L-tryptophan + H2O [RHEA:10532]
